Sulfur metabolism in Comamonas serinivorans DSM 26136
Subsystem of EMBL GEMs Comamonas serinivorans DSM 26136, a genome-scale metabolic model of Comamonas serinivorans DSM 26136. It holds 3 reactions and 4 genes.
The model file names no subsystems; reactions are grouped by the subsystem or pathway that their identifiers have in BiGG, VMH, KEGG or MetaCyc, so a group may be only a fragment of its pathway.

- Reduced FMN + O2 + Taurine => Aminoacetaldehyde + FMN + H+ + H2O + Sulfite in the cytosol. FMNH2 dependent monooxygenase, encoded by WP_087280598.1.
- Aminoacetaldehyde + H2O + NAD+ => Glycine + 2 H+ + NADH in the cytosol. Aminoacetaldehyde oxidation, encoded by WP_087277043.1.
- 5 H+ + 3 NADPH + Sulfite => 3 H2O + Hydrogen sulfide + 3 NADP+ in the cytosol. Sulfite reductase (NADPH2) (EC 1.8.1.2), encoded by WP_087281286.1 and WP_087281517.1.